Purine nucleoside salvage in Arthrobacter ulcerisalmonis

Class: Purine metabolism. Proteins placed by automatic annotation (unreviewed entries).

Member: purine-nucleoside phosphorylase (EC 2.4.2.1). Genes: punA (PSET11_02056, A0A3P5XJB7)
  a purine 2'-deoxy-D-ribonucleoside + phosphate = a purine nucleobase + 2-deoxy-alpha-D-ribose 1-phosphate [RHEA:36431]
